Protein lipoylation via endogenous pathway in Flavobacterium endophyticum

Class: Protein modification. Proteins placed by automatic annotation (unreviewed entries).

Sub-pathway: protein N(6)-(lipoyl)lysine from octanoyl-[acyl-carrier-protein]
Step 1 of 2: lipoyl(octanoyl) transferase (EC 2.3.1.181). Genes: lipB (CLV94_0737, A0A495MJZ5)
  octanoyl-[ACP] + L-lysyl-[protein] = N(6)-octanoyl-L-lysyl-[protein] + holo-[ACP] + H(+) [RHEA:17665]
Step 2 of 2: lipoyl synthase (EC 2.8.1.8). Genes: lipA (CLV94_0598, A0A495ML11)
  [[Fe-S] cluster scaffold protein carrying a second [4Fe-4S](2+) cluster] + N(6)-octanoyl-L-lysyl-[protein] + 2 oxidized [2Fe-2S]-[ferredoxin] + 2 S-adenosyl-L-methionine + 4 H(+) = [[Fe-S] cluster scaffold protein] + N(6)-[(R)-dihydrolipoyl]-L-lysyl-[protein] + 4 Fe(3+) + 2 hydrogen sulfide + 2 5'-deoxyadenosine + 2 L-methionine + 2 reduced [2Fe-2S]-[ferredoxin] [RHEA:16585]
